Sucrose biosynthesis in Oryza glaberrima

Class: Glycan biosynthesis. Proteins placed by automatic annotation (unreviewed entries).

Sub-pathway: sucrose from D-fructose 6-phosphate and UDP-alpha-D-glucose
Step 1 of 2: sucrose-phosphate synthase (EC 2.4.1.14). Genes: LOC127784772 (I1NUQ3), LOC127762313 (I1NXY5), ORGLA06G0187800 (I1Q415), LOC127754972 (I1QYU4)
  beta-D-fructose 6-phosphate + UDP-alpha-D-glucose = sucrose 6(F)-phosphate + UDP + H(+) [RHEA:22172]
Step 2 of 2: sucrose-phosphate phosphatase (EC 3.1.3.24). Genes: LOC127780661 (I1NN75), LOC127763520 (I1NX68), ORGLA05G0029000 (I1PSE2)
  sucrose 6(F)-phosphate + H2O = sucrose + phosphate [RHEA:19289]
